Clusters of the STRING functional association network
Organism: Dinothrombium tinctorium
Each line gives the genes, then the name.

B4U79_06463 (RNA-dependent RNA polymerase); B4U79_00134 (NFX1-type zinc finger-containing protein 1-like protein); B4U79_04336 (Double-stranded RNA-specific editase Adar-like isoform X3); B4U79_02205 (NFX1-type zinc finger-containing protein 1-like protein); B4U79_15196 (NFX1-type zinc finger-containing protein 1-like protein); B4U79_03673 (NFX1-type zinc finger-containing protein 1-like protein); B4U79_06896 (NFX1-type zinc finger-containing protein 1-like protein); B4U79_13141 (RNA-dependent RNA polymerase); B4U79_11103 (RNA-dependent RNA polymerase); B4U79_02746 (NFX1-type zinc finger-containing protein 1-like protein); B4U79_04465 (NFX1-type zinc finger-containing protein 1-like protein); B4U79_04047 (Double-stranded RNA-specific editase 1-like protein); B4U79_09520 (NFX1-type zinc finger-containing protein 1-like protein); B4U79_00219 (RNA-dependent RNA polymerase); B4U79_13624 (NFX1-type zinc finger-containing protein 1-like protein); B4U79_08820 (RNA-dependent RNA polymerase); B4U79_15573 (RNA-dependent RNA polymerase) -> RNA-directed RNA polymerase complex
B4U79_00134 (NFX1-type zinc finger-containing protein 1-like protein); B4U79_04336 (Double-stranded RNA-specific editase Adar-like isoform X3); B4U79_02205 (NFX1-type zinc finger-containing protein 1-like protein); B4U79_15196 (NFX1-type zinc finger-containing protein 1-like protein); B4U79_03673 (NFX1-type zinc finger-containing protein 1-like protein); B4U79_06896 (NFX1-type zinc finger-containing protein 1-like protein); B4U79_04465 (NFX1-type zinc finger-containing protein 1-like protein); B4U79_04047 (Double-stranded RNA-specific editase 1-like protein); B4U79_09520 (NFX1-type zinc finger-containing protein 1-like protein); B4U79_13624 (NFX1-type zinc finger-containing protein 1-like protein) -> Heterochromatin assembly by small RNA
B4U79_00134 (NFX1-type zinc finger-containing protein 1-like protein); B4U79_15196 (NFX1-type zinc finger-containing protein 1-like protein); B4U79_03673 (NFX1-type zinc finger-containing protein 1-like protein); B4U79_06896 (NFX1-type zinc finger-containing protein 1-like protein); B4U79_04465 (NFX1-type zinc finger-containing protein 1-like protein) -> Heterochromatin assembly by small RNA
B4U79_04706 (N-acetyltransferase domain-containing protein); B4U79_02810 (N-alpha-acetyltransferase 25: NatB auxiliary subunit-like protein); B4U79_07626 (N-alpha-acetyltransferase 20-like protein); B4U79_08150 (N-alpha-acetyltransferase 15: NatA auxiliary subunit-like protein); B4U79_00802 (N-acetyltransferase domain-containing protein); B4U79_02196 (Huntingtin-interacting protein K-like protein); B4U79_04000 (Putative N-acetyltransferase san-like protein); B4U79_01643 (LSM domain-containing protein 1-like protein); B4U79_01360 (N-alpha-acetyltransferase 30-like protein); B4U79_12834 (N-alpha-acetyltransferase 35: NatC auxiliary subunit-like protein) -> N-terminal protein acetyltransferase complex
B4U79_04706 (N-acetyltransferase domain-containing protein); B4U79_08150 (N-alpha-acetyltransferase 15: NatA auxiliary subunit-like protein); B4U79_00802 (N-acetyltransferase domain-containing protein); B4U79_02196 (Huntingtin-interacting protein K-like protein); B4U79_04000 (Putative N-acetyltransferase san-like protein) -> NatA complex, and Nascent polypeptide-associated complex subunit alpha-like, UBA domain
B4U79_07253 (Mothers against decapentaplegic homolog); B4U79_04119 (Mothers against decapentaplegic homolog); B4U79_11254 (Cs ski like protein-like protein); B4U79_12482 (Zinc finger FYVE domain-containing protein 16-like protein); B4U79_11239 (Mothers against decapentaplegic homolog); B4U79_13819 (Mothers against decapentaplegic homolog) -> Dwarfin, and c-SKI SMAD4-binding domain
B4U79_06030 (Putative phosphoenolpyruvate synthase-like protein); B4U79_17093 (Putative phosphoenolpyruvate synthase-like protein); B4U79_17032 (Sentrin-specific protease 2-like protein); B4U79_17099 (Uncharacterized protein); B4U79_05588 (WD repeat-containing protein 18-like protein); B4U79_03205 (Sentrin-specific protease 6-like protein); B4U79_02013 (Sentrin-specific protease 1-like protein); B4U79_01242 (Cleft lip and palate transmembrane protein 1-like protein); B4U79_17145 (Sentrin-specific protease 2-like protein); B4U79_11757 (Midasin); B4U79_05064 (Extended synaptotagmin-1-like protein); B4U79_15607 (Aquaporin-12-like protein); B4U79_07193 (Rho GTPase-activating protein 39-like protein); B4U79_17097 (ULP1-like protein); B4U79_16986 (Disintegrin and metalloproteinase domain-containing protein 9-like iso); B4U79_06278 (PEP-utilizers domain-containing protein); B4U79_17465 (Extended synaptotagmin-2-like protein); B4U79_02271 (Importin-5-like protein); B4U79_17062 (ULP_PROTEASE domain-containing protein); B4U79_16707 (ULP_PROTEASE domain-containing protein); B4U79_02141 (Clarin-3-like protein); B4U79_07325 (Importin-5-like protein); B4U79_06027 (Caspase-like protein); B4U79_07279 (Polynucleotide 5); B4U79_17452 (Extended synaptotagmin-1-like isoform X1); B4U79_09470 (Cleft lip and palate transmembrane protein 1-like protein); B4U79_17085 (Sentrin-specific protease 2-like protein); B4U79_16919 (CRE-ULP-1 protein-like protein); B4U79_16572 (Uncharacterized protein); B4U79_16538 (Uncharacterized protein); B4U79_02782 (Remodeling and spacing factor 1-like isoform X2); B4U79_18125 (Uncharacterized protein); B4U79_17113 (Sentrin-specific protease 2-like protein); B4U79_17112 (ULP_PROTEASE domain-containing protein); B4U79_04473 (Putative phosphoenolpyruvate synthase-like protein); B4U79_03192 (Putative phosphoenolpyruvate synthase-like protein); B4U79_10555 (Cleft lip and palate transmembrane protein 1-like protein); B4U79_00797 (PRA1 family protein); B4U79_13602 (Uncharacterized protein); B4U79_10251 (Glycine-rich cell wall structural protein 1.8-like protein); B4U79_15612 (Titin-like isoform X1); B4U79_17693 (C2 domain-containing protein); B4U79_17666 (C2 domain-containing protein); B4U79_17510 (Ankyrin repeat domain-containing protein SOWAHB-like protein); B4U79_12633 (Sentrin-specific protease 7-like protein); B4U79_08960 (Aquaporin-12-like protein); B4U79_01254 (Metalloproteinase-like isoform 6); B4U79_17049 (Ig-like domain-containing protein); B4U79_16227 (BHLH domain-containing protein); B4U79_14626 (Mediator of RNA polymerase II transcription subunit 15-like protein); B4U79_17186 (Uncharacterized protein) -> Mixed, incl. Protein desumoylation, and Methane metabolism
B4U79_06030 (Putative phosphoenolpyruvate synthase-like protein); B4U79_17093 (Putative phosphoenolpyruvate synthase-like protein); B4U79_17032 (Sentrin-specific protease 2-like protein); B4U79_17099 (Uncharacterized protein); B4U79_05588 (WD repeat-containing protein 18-like protein); B4U79_03205 (Sentrin-specific protease 6-like protein); B4U79_02013 (Sentrin-specific protease 1-like protein); B4U79_17145 (Sentrin-specific protease 2-like protein); B4U79_11757 (Midasin); B4U79_05064 (Extended synaptotagmin-1-like protein); B4U79_15607 (Aquaporin-12-like protein); B4U79_07193 (Rho GTPase-activating protein 39-like protein); B4U79_17097 (ULP1-like protein); B4U79_06278 (PEP-utilizers domain-containing protein); B4U79_17465 (Extended synaptotagmin-2-like protein); B4U79_02271 (Importin-5-like protein); B4U79_17062 (ULP_PROTEASE domain-containing protein); B4U79_16707 (ULP_PROTEASE domain-containing protein); B4U79_02141 (Clarin-3-like protein); B4U79_07325 (Importin-5-like protein); B4U79_06027 (Caspase-like protein); B4U79_07279 (Polynucleotide 5); B4U79_17452 (Extended synaptotagmin-1-like isoform X1); B4U79_17085 (Sentrin-specific protease 2-like protein); B4U79_16919 (CRE-ULP-1 protein-like protein); B4U79_16572 (Uncharacterized protein); B4U79_16538 (Uncharacterized protein); B4U79_02782 (Remodeling and spacing factor 1-like isoform X2); B4U79_18125 (Uncharacterized protein); B4U79_17113 (Sentrin-specific protease 2-like protein); B4U79_17112 (ULP_PROTEASE domain-containing protein); B4U79_04473 (Putative phosphoenolpyruvate synthase-like protein); B4U79_03192 (Putative phosphoenolpyruvate synthase-like protein); B4U79_10555 (Cleft lip and palate transmembrane protein 1-like protein); B4U79_00797 (PRA1 family protein); B4U79_10251 (Glycine-rich cell wall structural protein 1.8-like protein); B4U79_15612 (Titin-like isoform X1); B4U79_17693 (C2 domain-containing protein); B4U79_17666 (C2 domain-containing protein); B4U79_17510 (Ankyrin repeat domain-containing protein SOWAHB-like protein); B4U79_12633 (Sentrin-specific protease 7-like protein); B4U79_08960 (Aquaporin-12-like protein); B4U79_17049 (Ig-like domain-containing protein); B4U79_16227 (BHLH domain-containing protein); B4U79_14626 (Mediator of RNA polymerase II transcription subunit 15-like protein); B4U79_17186 (Uncharacterized protein) -> Mixed, incl. Protein desumoylation, and Phosphatidylethanolamine binding
B4U79_17032 (Sentrin-specific protease 2-like protein); B4U79_17099 (Uncharacterized protein); B4U79_05588 (WD repeat-containing protein 18-like protein); B4U79_03205 (Sentrin-specific protease 6-like protein); B4U79_02013 (Sentrin-specific protease 1-like protein); B4U79_17145 (Sentrin-specific protease 2-like protein); B4U79_11757 (Midasin); B4U79_05064 (Extended synaptotagmin-1-like protein); B4U79_15607 (Aquaporin-12-like protein); B4U79_07193 (Rho GTPase-activating protein 39-like protein); B4U79_17097 (ULP1-like protein); B4U79_17465 (Extended synaptotagmin-2-like protein); B4U79_02271 (Importin-5-like protein); B4U79_17062 (ULP_PROTEASE domain-containing protein); B4U79_16707 (ULP_PROTEASE domain-containing protein); B4U79_02141 (Clarin-3-like protein); B4U79_07325 (Importin-5-like protein); B4U79_06027 (Caspase-like protein); B4U79_07279 (Polynucleotide 5); B4U79_17452 (Extended synaptotagmin-1-like isoform X1); B4U79_17085 (Sentrin-specific protease 2-like protein); B4U79_16919 (CRE-ULP-1 protein-like protein); B4U79_16572 (Uncharacterized protein); B4U79_16538 (Uncharacterized protein); B4U79_02782 (Remodeling and spacing factor 1-like isoform X2); B4U79_18125 (Uncharacterized protein); B4U79_17113 (Sentrin-specific protease 2-like protein); B4U79_17112 (ULP_PROTEASE domain-containing protein); B4U79_00797 (PRA1 family protein); B4U79_10251 (Glycine-rich cell wall structural protein 1.8-like protein); B4U79_15612 (Titin-like isoform X1); B4U79_17693 (C2 domain-containing protein); B4U79_17666 (C2 domain-containing protein); B4U79_17510 (Ankyrin repeat domain-containing protein SOWAHB-like protein); B4U79_12633 (Sentrin-specific protease 7-like protein); B4U79_08960 (Aquaporin-12-like protein); B4U79_17049 (Ig-like domain-containing protein); B4U79_16227 (BHLH domain-containing protein); B4U79_14626 (Mediator of RNA polymerase II transcription subunit 15-like protein); B4U79_17186 (Uncharacterized protein) -> Mixed, incl. Protein desumoylation, and Phosphatidylethanolamine binding
B4U79_17032 (Sentrin-specific protease 2-like protein); B4U79_17099 (Uncharacterized protein); B4U79_05588 (WD repeat-containing protein 18-like protein); B4U79_03205 (Sentrin-specific protease 6-like protein); B4U79_02013 (Sentrin-specific protease 1-like protein); B4U79_17145 (Sentrin-specific protease 2-like protein); B4U79_11757 (Midasin); B4U79_15607 (Aquaporin-12-like protein); B4U79_07193 (Rho GTPase-activating protein 39-like protein); B4U79_17097 (ULP1-like protein); B4U79_17465 (Extended synaptotagmin-2-like protein); B4U79_02271 (Importin-5-like protein); B4U79_17062 (ULP_PROTEASE domain-containing protein); B4U79_16707 (ULP_PROTEASE domain-containing protein); B4U79_02141 (Clarin-3-like protein); B4U79_07325 (Importin-5-like protein); B4U79_06027 (Caspase-like protein); B4U79_07279 (Polynucleotide 5); B4U79_17085 (Sentrin-specific protease 2-like protein); B4U79_16919 (CRE-ULP-1 protein-like protein); B4U79_02782 (Remodeling and spacing factor 1-like isoform X2); B4U79_18125 (Uncharacterized protein); B4U79_17113 (Sentrin-specific protease 2-like protein); B4U79_17112 (ULP_PROTEASE domain-containing protein); B4U79_15612 (Titin-like isoform X1); B4U79_17510 (Ankyrin repeat domain-containing protein SOWAHB-like protein); B4U79_12633 (Sentrin-specific protease 7-like protein); B4U79_08960 (Aquaporin-12-like protein); B4U79_17049 (Ig-like domain-containing protein); B4U79_16227 (BHLH domain-containing protein) -> Mixed, incl. Protein desumoylation, and Importin repeat 6
B4U79_17032 (Sentrin-specific protease 2-like protein); B4U79_17099 (Uncharacterized protein); B4U79_05588 (WD repeat-containing protein 18-like protein); B4U79_03205 (Sentrin-specific protease 6-like protein); B4U79_02013 (Sentrin-specific protease 1-like protein); B4U79_17145 (Sentrin-specific protease 2-like protein); B4U79_11757 (Midasin); B4U79_15607 (Aquaporin-12-like protein); B4U79_17097 (ULP1-like protein); B4U79_02271 (Importin-5-like protein); B4U79_17062 (ULP_PROTEASE domain-containing protein); B4U79_16707 (ULP_PROTEASE domain-containing protein); B4U79_02141 (Clarin-3-like protein); B4U79_07325 (Importin-5-like protein); B4U79_07279 (Polynucleotide 5); B4U79_17085 (Sentrin-specific protease 2-like protein); B4U79_16919 (CRE-ULP-1 protein-like protein); B4U79_02782 (Remodeling and spacing factor 1-like isoform X2); B4U79_17113 (Sentrin-specific protease 2-like protein); B4U79_17112 (ULP_PROTEASE domain-containing protein); B4U79_15612 (Titin-like isoform X1); B4U79_12633 (Sentrin-specific protease 7-like protein); B4U79_08960 (Aquaporin-12-like protein); B4U79_17049 (Ig-like domain-containing protein); B4U79_16227 (BHLH domain-containing protein) -> Protein desumoylation, and Importin repeat 6
B4U79_05588 (WD repeat-containing protein 18-like protein); B4U79_03205 (Sentrin-specific protease 6-like protein); B4U79_02013 (Sentrin-specific protease 1-like protein); B4U79_17145 (Sentrin-specific protease 2-like protein); B4U79_11757 (Midasin); B4U79_15607 (Aquaporin-12-like protein); B4U79_02271 (Importin-5-like protein); B4U79_17062 (ULP_PROTEASE domain-containing protein); B4U79_16707 (ULP_PROTEASE domain-containing protein); B4U79_07325 (Importin-5-like protein); B4U79_07279 (Polynucleotide 5); B4U79_17085 (Sentrin-specific protease 2-like protein); B4U79_16919 (CRE-ULP-1 protein-like protein); B4U79_02782 (Remodeling and spacing factor 1-like isoform X2); B4U79_17113 (Sentrin-specific protease 2-like protein); B4U79_17112 (ULP_PROTEASE domain-containing protein); B4U79_15612 (Titin-like isoform X1); B4U79_12633 (Sentrin-specific protease 7-like protein); B4U79_08960 (Aquaporin-12-like protein) -> Protein desumoylation, and Importin repeat 6
B4U79_03205 (Sentrin-specific protease 6-like protein); B4U79_02013 (Sentrin-specific protease 1-like protein); B4U79_17145 (Sentrin-specific protease 2-like protein); B4U79_15607 (Aquaporin-12-like protein); B4U79_02271 (Importin-5-like protein); B4U79_17062 (ULP_PROTEASE domain-containing protein); B4U79_16707 (ULP_PROTEASE domain-containing protein); B4U79_07325 (Importin-5-like protein); B4U79_17085 (Sentrin-specific protease 2-like protein); B4U79_17113 (Sentrin-specific protease 2-like protein); B4U79_12633 (Sentrin-specific protease 7-like protein) -> Protein desumoylation, and Importin repeat 6
B4U79_02013 (Sentrin-specific protease 1-like protein); B4U79_16707 (ULP_PROTEASE domain-containing protein); B4U79_07325 (Importin-5-like protein); B4U79_17113 (Sentrin-specific protease 2-like protein); B4U79_12633 (Sentrin-specific protease 7-like protein) -> Ulp1 protease family, C-terminal catalytic domain
B4U79_05588 (WD repeat-containing protein 18-like protein); B4U79_11757 (Midasin); B4U79_07279 (Polynucleotide 5); B4U79_17112 (ULP_PROTEASE domain-containing protein); B4U79_15612 (Titin-like isoform X1) -> Mixed, incl. Rix1 complex, and Polyribonucleotide 5-hydroxyl-kinase Clp1/Grc3
B4U79_05064 (Extended synaptotagmin-1-like protein); B4U79_16538 (Uncharacterized protein); B4U79_10251 (Glycine-rich cell wall structural protein 1.8-like protein); B4U79_17666 (C2 domain-containing protein); B4U79_14626 (Mediator of RNA polymerase II transcription subunit 15-like protein); B4U79_17186 (Uncharacterized protein) -> Phosphatidylethanolamine binding, and Chitin-binding domain type 2
B4U79_05314 (BTB/POZ domain-containing protein 9-like protein); B4U79_16900 (Uncharacterized protein); B4U79_18894 (BTB/POZ domain-containing protein 9-like protein); B4U79_17063 (BTB/POZ domain-containing protein 9-like protein); B4U79_10562 (PiggyBac transposable element-derived protein 4-like protein); B4U79_16152 (BTB/POZ domain-containing protein 9-like protein); B4U79_04464 (Cuticle protein 10.9-like protein); B4U79_06870 (BTB/POZ domain-containing protein 9-like isoform X1); B4U79_12523 (BTB/POZ domain-containing protein 9-like protein); B4U79_00564 (BTB/POZ domain-containing protein 9-like protein); B4U79_07223 (PiggyBac transposable element-derived protein 4-like protein); B4U79_03634 (Facilitated trehalose transporter Tret1-like protein); B4U79_10708 (Sodium-dependent phosphate transport protein 1: chloroplastic-like pro); B4U79_11118 (PiggyBac transposable element-derived protein 4-like protein); B4U79_01570 (BTB/POZ domain protein-like protein); B4U79_10161 (BTB/POZ domain-containing protein 9-like protein); B4U79_06889 (ATP-dependent RNA helicase Ddx1-like protein); B4U79_00323 (Archease domain-containing protein); B4U79_12380 (Cuticle protein-like protein); B4U79_18946 (BTB domain-containing protein); B4U79_03981 (Putative ferric-chelate reductase 1-like protein); B4U79_06358 (PiggyBac transposable element-derived protein 4-like protein); B4U79_12414 (UPF0568 protein C14orf166-like protein); B4U79_02386 (Putative ferric-chelate reductase 1-like protein); B4U79_15139 (PiggyBac transposable element-derived protein 4-like protein); B4U79_17126 (BTB/POZ domain-containing protein 9-like protein); B4U79_05404 (PiggyBac transposable element-derived protein 4-like protein); B4U79_01353 (BTB/POZ domain-containing protein 9-like protein); B4U79_16911 (Uncharacterized protein); B4U79_16902 (Uncharacterized protein); B4U79_07892 (PiggyBac transposable element-derived protein 4-like protein); B4U79_18483 (BTB/POZ domain-containing protein 9-like protein); B4U79_06367 (BTB/POZ domain-containing protein 9-like protein); B4U79_16357 (BTB/POZ domain-containing protein 9-like protein); B4U79_05396 (BTB/POZ domain-containing protein 9-like protein); B4U79_12036 (Cuticle protein 14-like isoform b); B4U79_07873 (PiggyBac transposable element-derived protein 4-like protein); B4U79_12221 (Protein FAM98A-like protein); B4U79_09140 (BTB/POZ domain-containing protein 9-like protein); B4U79_17565 (BTB/POZ domain-containing protein 9-like protein); B4U79_10506 (Putative defense protein 3-like protein); B4U79_17211 (BTB domain-containing protein); B4U79_06212 (Putative ferric-chelate reductase 1-like protein); B4U79_11484 (RNA-splicing ligase RtcB homolog); B4U79_10374 (Cuticle protein 10.9-like protein) -> Mixed, incl. Regulation of synaptic transmission, dopaminergic, and DDE transposase sub-family
B4U79_05314 (BTB/POZ domain-containing protein 9-like protein); B4U79_16900 (Uncharacterized protein); B4U79_18894 (BTB/POZ domain-containing protein 9-like protein); B4U79_17063 (BTB/POZ domain-containing protein 9-like protein); B4U79_10562 (PiggyBac transposable element-derived protein 4-like protein); B4U79_16152 (BTB/POZ domain-containing protein 9-like protein); B4U79_04464 (Cuticle protein 10.9-like protein); B4U79_06870 (BTB/POZ domain-containing protein 9-like isoform X1); B4U79_12523 (BTB/POZ domain-containing protein 9-like protein); B4U79_00564 (BTB/POZ domain-containing protein 9-like protein); B4U79_07223 (PiggyBac transposable element-derived protein 4-like protein); B4U79_03634 (Facilitated trehalose transporter Tret1-like protein); B4U79_10708 (Sodium-dependent phosphate transport protein 1: chloroplastic-like pro); B4U79_11118 (PiggyBac transposable element-derived protein 4-like protein); B4U79_01570 (BTB/POZ domain protein-like protein); B4U79_06889 (ATP-dependent RNA helicase Ddx1-like protein); B4U79_00323 (Archease domain-containing protein); B4U79_12380 (Cuticle protein-like protein); B4U79_18946 (BTB domain-containing protein); B4U79_03981 (Putative ferric-chelate reductase 1-like protein); B4U79_06358 (PiggyBac transposable element-derived protein 4-like protein); B4U79_12414 (UPF0568 protein C14orf166-like protein); B4U79_02386 (Putative ferric-chelate reductase 1-like protein); B4U79_15139 (PiggyBac transposable element-derived protein 4-like protein); B4U79_05404 (PiggyBac transposable element-derived protein 4-like protein); B4U79_01353 (BTB/POZ domain-containing protein 9-like protein); B4U79_16911 (Uncharacterized protein); B4U79_16902 (Uncharacterized protein); B4U79_07892 (PiggyBac transposable element-derived protein 4-like protein); B4U79_06367 (BTB/POZ domain-containing protein 9-like protein); B4U79_16357 (BTB/POZ domain-containing protein 9-like protein); B4U79_05396 (BTB/POZ domain-containing protein 9-like protein); B4U79_07873 (PiggyBac transposable element-derived protein 4-like protein); B4U79_12221 (Protein FAM98A-like protein); B4U79_17565 (BTB/POZ domain-containing protein 9-like protein); B4U79_10506 (Putative defense protein 3-like protein); B4U79_17211 (BTB domain-containing protein); B4U79_06212 (Putative ferric-chelate reductase 1-like protein); B4U79_11484 (RNA-splicing ligase RtcB homolog); B4U79_10374 (Cuticle protein 10.9-like protein) -> Mixed, incl. Regulation of synaptic transmission, dopaminergic, and DDE transposase sub-family
B4U79_05314 (BTB/POZ domain-containing protein 9-like protein); B4U79_16900 (Uncharacterized protein); B4U79_17063 (BTB/POZ domain-containing protein 9-like protein); B4U79_06870 (BTB/POZ domain-containing protein 9-like isoform X1); B4U79_12523 (BTB/POZ domain-containing protein 9-like protein); B4U79_00564 (BTB/POZ domain-containing protein 9-like protein); B4U79_07223 (PiggyBac transposable element-derived protein 4-like protein); B4U79_10708 (Sodium-dependent phosphate transport protein 1: chloroplastic-like pro); B4U79_01570 (BTB/POZ domain protein-like protein); B4U79_12380 (Cuticle protein-like protein); B4U79_18946 (BTB domain-containing protein); B4U79_03981 (Putative ferric-chelate reductase 1-like protein); B4U79_02386 (Putative ferric-chelate reductase 1-like protein); B4U79_01353 (BTB/POZ domain-containing protein 9-like protein); B4U79_16902 (Uncharacterized protein); B4U79_06367 (BTB/POZ domain-containing protein 9-like protein); B4U79_16357 (BTB/POZ domain-containing protein 9-like protein); B4U79_05396 (BTB/POZ domain-containing protein 9-like protein); B4U79_17565 (BTB/POZ domain-containing protein 9-like protein); B4U79_10506 (Putative defense protein 3-like protein); B4U79_17211 (BTB domain-containing protein); B4U79_06212 (Putative ferric-chelate reductase 1-like protein) -> Regulation of synaptic transmission, dopaminergic, and Reeler domain
B4U79_05314 (BTB/POZ domain-containing protein 9-like protein); B4U79_06870 (BTB/POZ domain-containing protein 9-like isoform X1); B4U79_12523 (BTB/POZ domain-containing protein 9-like protein); B4U79_00564 (BTB/POZ domain-containing protein 9-like protein); B4U79_07223 (PiggyBac transposable element-derived protein 4-like protein); B4U79_10708 (Sodium-dependent phosphate transport protein 1: chloroplastic-like pro); B4U79_01570 (BTB/POZ domain protein-like protein); B4U79_18946 (BTB domain-containing protein); B4U79_03981 (Putative ferric-chelate reductase 1-like protein); B4U79_02386 (Putative ferric-chelate reductase 1-like protein); B4U79_01353 (BTB/POZ domain-containing protein 9-like protein); B4U79_16902 (Uncharacterized protein); B4U79_06367 (BTB/POZ domain-containing protein 9-like protein); B4U79_05396 (BTB/POZ domain-containing protein 9-like protein); B4U79_10506 (Putative defense protein 3-like protein); B4U79_17211 (BTB domain-containing protein) -> Regulation of synaptic transmission, dopaminergic, and Reeler domain
B4U79_12523 (BTB/POZ domain-containing protein 9-like protein); B4U79_18946 (BTB domain-containing protein); B4U79_03981 (Putative ferric-chelate reductase 1-like protein); B4U79_05396 (BTB/POZ domain-containing protein 9-like protein); B4U79_10506 (Putative defense protein 3-like protein) -> Reeler domain, and BTB And C-terminal Kelch
